Organism: Quercus lobata
Source: ValleyoakCyc enzyme list, placed on PMN pathways by enzyme name (computationally predicted pathway/genome database)

Reactions in order:
1. uracil + NADPH + H+ => 5,6-dihydrouracil + NADP+ (EC 1.3.1.2)
   enzyme: dihydropyrimidine dehydrogenase, encoded by QL10P031496
2. H2O + 5,6-dihydrouracil => H+ + 3-ureidopropanoate (EC 3.5.2.2)
   enzyme: dihydropyrimidinase, encoded by QL05P016402, QL05P067737, QL06P042225, QL01P016827, QL03P008751, QL03P046191
3. 3-ureidopropanoate + H2O + 2 H+ => β-alanine + ammonium + CO2 (EC 3.5.1.6)
   no enzyme is linked to this step in the database

Genes (7): PYD1, QL05P016402, QL05P067737, QL06P042225, QL01P016827, QL03P008751, QL03P046191

This is the pathway uracil degradation I (reductive)

Identifier: PWY-3982
Synonyms: β-alanine biosynthesis
Pathway class: β Alanine Biosynthesis; Uracil Degradation
Linked pathways: uracil -> pyrimidine deoxyribonucleosides degradation
Evidence in the reference record: computational

Summary (from the reference record of this pathway):
General Information: Pyrimidines can be catabolized through three different pathways. The best characterized is the reductive pathway (this pathway and thymine degradation(reductive)) in which pyrimidines are reduced toβ-amino acids, CO2 and ammonia. The pathway is found in mammals, microorganisms and plants [PMID 13428755, 13416173, 8650301]. The oxidative pathway is only found in a few bacterial species and has not been characterized nearly as well. In it uracil is converted to urea and malonate via barbiturate [PMID 12981104, 14955523]. A third pathway has recently been discovered in E. coli and other bacteria, but has not been characterized yet [PMID 16540542]. β-alanine is a central component of (R)-pantothenate and γ-butyrobetaine biosynthesis. In bacteria the synthesis of β-alanine occurs through the decarboxylation of L-aspartate. This route of biosynthesis however appears to be unique to prokaryotes and absent in eukaryotes. In several plants species as well as mammals β-alanine was shown to be derived from the degradation of uracil [PMID 8650301]. Radiotracer experiments in germinating grains of Triticum sativum and whole plants of Limonium latifolium showed that uracil can be efficiently converted to the β-alanine. Experiments in Arabidopsis plants indicate that pyrimidine degradation may play an important role in re-allocating nitrogen stored in pyrimidines to general nitrogen metabolism pathways under conditions of low nitrogen [PMID 19413687]. In Arabidopsis thaliana: In Arabidopsis thaliana, at least three different enzymes have been linked to this pathway based on mutant phenotypes. Mutant plants (pyd1, pyd2, and pyd3) have increased levels of uracil and decreased release of labeled CO2 from C14-labeled uracil [PMID 19413687]. Furthermore, pyd2 and pyd3 mutants cannot survive on uracil as their sole nitrogen source indicating that these two enzymes are required for uracil catabolism. pyd1 mutants can survive on uracil and have a higher fraction of labeled uracil metabolized than the other two mutants suggesting that another may catalyze the first reaction in the pathway or that an alternative route of uracil degradation that still includes the second and and third reactions shown in this pathway [PMID 19413687]. Transcripts of all three Arabidopsis genes associated with this pathway (PYD1, 2, and 3), are up-regulated by growth under low nitrogen conditions or in the presence of high levels of uracil [PMID 19413687]. Currently, very little is known about the sub-cellular compartmentation of this pathway. But, the finding that PYD1 localizes to the plastid, PYD2 to the secretory system, and PYD3 to the cytosol indicates that this degradation pathway may be associated with more than one organelle [PMID 19413687] and that various intermediates may need to be transported during the catabolic process.
